Organism: Streptosporangium subroseum. Proteins placed by automatic annotation (unreviewed entries).

Sub-pathway: protein N(6)-(lipoyl)lysine from octanoyl-[acyl-carrier-protein]
Step 1 of 2: lipoyl(octanoyl) transferase (EC 2.3.1.181). Genes: lipB (SAMN05216276_100176, A0A239A3I9), lipB (SAMN05216276_106851, A0A239NV21)
  octanoyl-[ACP] + L-lysyl-[protein] = N(6)-octanoyl-L-lysyl-[protein] + holo-[ACP] + H(+) [RHEA:17665]
Step 2 of 2: lipoyl synthase (EC 2.8.1.8). Genes: lipA (SAMN05216276_100177, A0A239A206)
  [[Fe-S] cluster scaffold protein carrying a second [4Fe-4S](2+) cluster] + N(6)-octanoyl-L-lysyl-[protein] + 2 oxidized [2Fe-2S]-[ferredoxin] + 2 S-adenosyl-L-methionine + 4 H(+) = [[Fe-S] cluster scaffold protein] + N(6)-[(R)-dihydrolipoyl]-L-lysyl-[protein] + 4 Fe(3+) + 2 hydrogen sulfide + 2 5'-deoxyadenosine + 2 L-methionine + 2 reduced [2Fe-2S]-[ferredoxin] [RHEA:16585]

Pathway: protein lipoylation via endogenous pathway (protein modification) in Streptosporangium subroseum.
